One subsystem of AGORA2 Lactobacillus amylovorus GRL1118, a genome-scale metabolic model of Lactobacillus amylovorus GRL1118, version 2.01: 8 reactions and 12 genes.
Reactions are grouped by the subsystem they have in other AGORA2 strains.

- 3-Ketolactose + Water <-> 3-Keto-beta-D-galactose + beta D-glucose in the cytoplasm. 3-Ketolactose galactohydrolase, encoded by LAB52_RS07350 [WP_014566043.1] or LAB52_RS07350 or LAB52_RS07365 [WP_014566046.1] or LAB52_RS07370 [WP_014566047.1].
- Water + Lactose -> D-Galactose + D-glucose in the cytoplasm. b-galactosidase (EC 3.2.1.23), encoded by LAB52_RS07365 or LAB52_RS07365 [WP_014566046.1] or LAB52_RS07350 [WP_014566043.1] or LAB52_RS07350 or LAB52_RS07370 [WP_014566047.1] or LAB52_RS07370 or LAB52_RS07365 [WP_014566046.1] or LAB52_RS07350 [WP_014566043.1] or LAB52_RS07350 or LAB52_RS07370 [WP_014566047.1].
- ATP + D-Galactose -> ADP + D-galactopyranose 1-phosphate + proton in the cytoplasm. Galactokinase (EC 2.7.1.6), encoded by LAB52_RS07325 or LAB52_RS07325 [WP_013642259.1].
- D-galactopyranose 1-phosphate + proton + UTP -> Diphosphate + UDP-D-galactose(2-) in the cytoplasm. galactose-1-phosphate uridylyltransferase (irreversible), encoded by LAB52_RS07320 or LAB52_RS07320 [WP_014566041.1] or LAB52_RS08930 or LAB52_RS03070.
- UDPglucose <-> UDP-D-galactose(2-) in the cytoplasm. UDPglucose 4-Epimerase (EC 5.1.3.2), encoded by galE [LAB52_RS07375].
- D-galactopyranose 1-phosphate + UDPglucose <-> D-Glucose 1-phosphate + UDP-D-galactose(2-) in the cytoplasm. UDPglucose-Hexose-1-Phosphate Uridylyltransferase (EC 2.7.7.12), no gene assigned.
- D-Glucose 1-phosphate + proton + UTP <-> Diphosphate + UDPglucose in the cytoplasm. UTP-Glucose-1-Phosphate Uridylyltransferase (EC 2.7.7.9), encoded by WP_014566150.1 or galU [LAB52_RS08375] or galU [WP_013437431.1] or LAB52_RS08420 or galU [LAB52_RS03225] or galU [WP_014566140.1].
- 1,4-Lactone + Water <-> 4-Hydroxyacid + proton in the cytoplasm. 1,4-Lactone hydroxyacylhydrolase, encoded by pth [WP_013437113.1].

Genes: LAB52_RS07325, LAB52_RS07320, LAB52_RS08930, LAB52_RS03070, WP_014566150.1, galU, LAB52_RS08420, LAB52_RS07350, LAB52_RS07365, LAB52_RS07370, pth, galE

Subsystem: Galactose metabolism